Clusters of the STRING functional association network
Organism: Aegilops tauschii

Mixed, incl. mRNA decay by 5 to 3 exoribonuclease, and RNA-binding protein ZFP36-like: A0A452XG71 (PHD-type domain-containing protein); A0A452XYU8 (CRM domain-containing protein); A0A452YJB3 (Uncharacterized protein); A0A452ZZI6 (Uncharacterized protein); A0A453A5Y2 (Uncharacterized protein); A0A453AIL3 (Uncharacterized protein); A0A453B3Q5 (Uncharacterized protein); LSM1 (U6 snRNA-associated Sm-like protein LSm1); A0A453CFR8 (Uncharacterized protein); A0A453CGZ0 (Uncharacterized protein); A0A453D3N5 (Uncharacterized protein); A0A453D3U5 (PAP_fibrillin domain-containing protein); A0A453DNN0 (Uncharacterized protein); A0A453DNR9 (Uncharacterized protein); A0A453E6X4 (Nudix hydrolase domain-containing protein); A0A453EB29 (C3H1-type domain-containing protein); A0A453EB61 (Uncharacterized protein); A0A453F226 (Uncharacterized protein); A0A453FN70 (Uncharacterized protein); A0A453GSI9 (Uncharacterized protein); A0A453HN49 (WH1 domain-containing protein); A0A453HW40 (Uncharacterized protein); A0A453K8Z2 (Uncharacterized protein); A0A453KCZ1 (Bis(5'-adenosyl)-triphosphatase); A0A453KI82 (Uncharacterized protein); A0A453LBE5 (Nudix hydrolase domain-containing protein); A0A453LSR7 (Uncharacterized protein); A0A453MDG2 (Uncharacterized protein); A0A453ME52 (Uncharacterized protein); A0A453NMV4 (Uncharacterized protein); A0A453NMX4 (Uncharacterized protein); A0A453P5C3 (NAD(P)H-hydrate epimerase); A0A453P5Y6 (Uncharacterized protein); A0A453PG59 (Uncharacterized protein); A0A453PHQ7 (Uncharacterized protein); A0A453PIE1 (Nudix hydrolase domain-containing protein); A0A453PRN8 (Uncharacterized protein); A0A453PZJ0 (Nudix hydrolase domain-containing protein); A0A453RB82 (NAC domain-containing protein); A0A453RDZ1 (Uncharacterized protein); A0A453RLZ2 (Nudix hydrolase domain-containing protein); A0A453SFD1 (Nudix hydrolase domain-containing protein); A0A453SK59 (Uncharacterized protein); A0A453SKW9 (Uncharacterized protein); A0A453TF16 (CCHC-type domain-containing protein)
Mixed, incl. mRNA decay by 5 to 3 exoribonuclease, and CoA pyrophosphatase activity: A0A452XG71 (PHD-type domain-containing protein); A0A452XYU8 (CRM domain-containing protein); A0A452YJB3 (Uncharacterized protein); A0A452ZZI6 (Uncharacterized protein); A0A453AIL3 (Uncharacterized protein); A0A453B3Q5 (Uncharacterized protein); LSM1 (U6 snRNA-associated Sm-like protein LSm1); A0A453CFR8 (Uncharacterized protein); A0A453CGZ0 (Uncharacterized protein); A0A453D3U5 (PAP_fibrillin domain-containing protein); A0A453DNN0 (Uncharacterized protein); A0A453DNR9 (Uncharacterized protein); A0A453E6X4 (Nudix hydrolase domain-containing protein); A0A453EB29 (C3H1-type domain-containing protein); A0A453F226 (Uncharacterized protein); A0A453FN70 (Uncharacterized protein); A0A453GSI9 (Uncharacterized protein); A0A453HN49 (WH1 domain-containing protein); A0A453HW40 (Uncharacterized protein); A0A453K8Z2 (Uncharacterized protein); A0A453KCZ1 (Bis(5'-adenosyl)-triphosphatase); A0A453KI82 (Uncharacterized protein); A0A453LBE5 (Nudix hydrolase domain-containing protein); A0A453LSR7 (Uncharacterized protein); A0A453MDG2 (Uncharacterized protein); A0A453ME52 (Uncharacterized protein); A0A453P5C3 (NAD(P)H-hydrate epimerase); A0A453P5Y6 (Uncharacterized protein); A0A453PG59 (Uncharacterized protein); A0A453PHQ7 (Uncharacterized protein); A0A453PIE1 (Nudix hydrolase domain-containing protein); A0A453PRN8 (Uncharacterized protein); A0A453PZJ0 (Nudix hydrolase domain-containing protein); A0A453RB82 (NAC domain-containing protein); A0A453RDZ1 (Uncharacterized protein); A0A453RLZ2 (Nudix hydrolase domain-containing protein); A0A453SFD1 (Nudix hydrolase domain-containing protein); A0A453SK59 (Uncharacterized protein); A0A453SKW9 (Uncharacterized protein); A0A453TF16 (CCHC-type domain-containing protein)
Mixed, incl. mRNA decay by 5 to 3 exoribonuclease, and CoA pyrophosphatase activity: A0A452XG71 (PHD-type domain-containing protein); A0A452XYU8 (CRM domain-containing protein); A0A452YJB3 (Uncharacterized protein); A0A453AIL3 (Uncharacterized protein); A0A453B3Q5 (Uncharacterized protein); LSM1 (U6 snRNA-associated Sm-like protein LSm1); A0A453CFR8 (Uncharacterized protein); A0A453CGZ0 (Uncharacterized protein); A0A453D3U5 (PAP_fibrillin domain-containing protein); A0A453DNN0 (Uncharacterized protein); A0A453E6X4 (Nudix hydrolase domain-containing protein); A0A453FN70 (Uncharacterized protein); A0A453GSI9 (Uncharacterized protein); A0A453HN49 (WH1 domain-containing protein); A0A453HW40 (Uncharacterized protein); A0A453K8Z2 (Uncharacterized protein); A0A453KCZ1 (Bis(5'-adenosyl)-triphosphatase); A0A453KI82 (Uncharacterized protein); A0A453LSR7 (Uncharacterized protein); A0A453MDG2 (Uncharacterized protein); A0A453ME52 (Uncharacterized protein); A0A453P5C3 (NAD(P)H-hydrate epimerase); A0A453P5Y6 (Uncharacterized protein); A0A453PG59 (Uncharacterized protein); A0A453PHQ7 (Uncharacterized protein); A0A453PIE1 (Nudix hydrolase domain-containing protein); A0A453PRN8 (Uncharacterized protein); A0A453PZJ0 (Nudix hydrolase domain-containing protein); A0A453RB82 (NAC domain-containing protein); A0A453RDZ1 (Uncharacterized protein); A0A453RLZ2 (Nudix hydrolase domain-containing protein); A0A453SFD1 (Nudix hydrolase domain-containing protein); A0A453SK59 (Uncharacterized protein); A0A453SKW9 (Uncharacterized protein); A0A453TF16 (CCHC-type domain-containing protein)
Mixed, incl. mRNA decay by 5 to 3 exoribonuclease, and D-aminoacyl-tRNA deacylase: A0A452YJB3 (Uncharacterized protein); A0A453AIL3 (Uncharacterized protein); A0A453B3Q5 (Uncharacterized protein); LSM1 (U6 snRNA-associated Sm-like protein LSm1); A0A453CFR8 (Uncharacterized protein); A0A453CGZ0 (Uncharacterized protein); A0A453D3U5 (PAP_fibrillin domain-containing protein); A0A453DNN0 (Uncharacterized protein); A0A453FN70 (Uncharacterized protein); A0A453GSI9 (Uncharacterized protein); A0A453HN49 (WH1 domain-containing protein); A0A453HW40 (Uncharacterized protein); A0A453K8Z2 (Uncharacterized protein); A0A453KI82 (Uncharacterized protein); A0A453LSR7 (Uncharacterized protein); A0A453MDG2 (Uncharacterized protein); A0A453ME52 (Uncharacterized protein); A0A453P5C3 (NAD(P)H-hydrate epimerase); A0A453P5Y6 (Uncharacterized protein); A0A453PG59 (Uncharacterized protein); A0A453PHQ7 (Uncharacterized protein); A0A453PIE1 (Nudix hydrolase domain-containing protein); A0A453PRN8 (Uncharacterized protein); A0A453PZJ0 (Nudix hydrolase domain-containing protein); A0A453RB82 (NAC domain-containing protein); A0A453RDZ1 (Uncharacterized protein); A0A453RLZ2 (Nudix hydrolase domain-containing protein); A0A453SFD1 (Nudix hydrolase domain-containing protein); A0A453SK59 (Uncharacterized protein); A0A453TF16 (CCHC-type domain-containing protein)
mRNA decay by 5 to 3 exoribonuclease, and Pyridoxamine 5-phosphate oxidase: A0A452YJB3 (Uncharacterized protein); A0A453AIL3 (Uncharacterized protein); A0A453B3Q5 (Uncharacterized protein); LSM1 (U6 snRNA-associated Sm-like protein LSm1); A0A453CFR8 (Uncharacterized protein); A0A453CGZ0 (Uncharacterized protein); A0A453DNN0 (Uncharacterized protein); A0A453FN70 (Uncharacterized protein); A0A453HN49 (WH1 domain-containing protein); A0A453HW40 (Uncharacterized protein); A0A453K8Z2 (Uncharacterized protein); A0A453ME52 (Uncharacterized protein); A0A453P5C3 (NAD(P)H-hydrate epimerase); A0A453P5Y6 (Uncharacterized protein); A0A453PG59 (Uncharacterized protein); A0A453PHQ7 (Uncharacterized protein); A0A453PIE1 (Nudix hydrolase domain-containing protein); A0A453PZJ0 (Nudix hydrolase domain-containing protein); A0A453RB82 (NAC domain-containing protein); A0A453RDZ1 (Uncharacterized protein); A0A453SFD1 (Nudix hydrolase domain-containing protein)
m-AAA complex, and Prohibitin homologues: A0A452YCF7 (PHB domain-containing protein); A0A452YJZ8 (MCU domain-containing protein); A0A452Z9A0 (AAA domain-containing protein); A0A453MFA3 (AAA domain-containing protein); A0A453NX58 (PHB domain-containing protein)
mRNA decay by 5 to 3 exoribonuclease, and Pyridoxamine 5-phosphate oxidase: A0A452YJB3 (Uncharacterized protein); A0A453AIL3 (Uncharacterized protein); A0A453B3Q5 (Uncharacterized protein); LSM1 (U6 snRNA-associated Sm-like protein LSm1); A0A453CFR8 (Uncharacterized protein); A0A453CGZ0 (Uncharacterized protein); A0A453DNN0 (Uncharacterized protein); A0A453HW40 (Uncharacterized protein); A0A453K8Z2 (Uncharacterized protein); A0A453ME52 (Uncharacterized protein); A0A453P5C3 (NAD(P)H-hydrate epimerase); A0A453P5Y6 (Uncharacterized protein); A0A453PG59 (Uncharacterized protein); A0A453PZJ0 (Nudix hydrolase domain-containing protein); A0A453RB82 (NAC domain-containing protein); A0A453RDZ1 (Uncharacterized protein)
Deadenylation-independent decapping of nuclear-transcribed mRNA, and Pyridoxamine 5-phosphate oxidase: A0A453CFR8 (Uncharacterized protein); A0A453ME52 (Uncharacterized protein); A0A453P5C3 (NAD(P)H-hydrate epimerase); A0A453PG59 (Uncharacterized protein); A0A453PZJ0 (Nudix hydrolase domain-containing protein)
mRNA decay by 5 to 3 exoribonuclease, and Ded1/Dbp1, DEAD-box helicase domain: LSM1 (U6 snRNA-associated Sm-like protein LSm1); A0A453CGZ0 (Uncharacterized protein); A0A453HW40 (Uncharacterized protein); A0A453K8Z2 (Uncharacterized protein); A0A453P5Y6 (Uncharacterized protein); A0A453RB82 (NAC domain-containing protein); A0A453RDZ1 (Uncharacterized protein)
Mixed, incl. Coenzyme A pyrophosphatase, and D-aminoacyl-tRNA deacylase: A0A453FN70 (Uncharacterized protein); A0A453HN49 (WH1 domain-containing protein); A0A453PHQ7 (Uncharacterized protein); A0A453PIE1 (Nudix hydrolase domain-containing protein); A0A453SFD1 (Nudix hydrolase domain-containing protein)
Mixed, incl. D-aminoacyl-tRNA deacylase, and Dcp1-like decapping family: A0A453D3U5 (PAP_fibrillin domain-containing protein); A0A453GSI9 (Uncharacterized protein); A0A453KI82 (Uncharacterized protein); A0A453LSR7 (Uncharacterized protein); A0A453MDG2 (Uncharacterized protein); A0A453PRN8 (Uncharacterized protein); A0A453SK59 (Uncharacterized protein)
Mixed, incl. YTH domain, and Mei2-like, C-terminal RNA recognition motif: A0A452XIJ4 (Uncharacterized protein); A0A452XQ34 (YTH domain-containing protein); A0A452Y2P8 (YTH domain-containing protein); A0A452YER3 (C2H2-type domain-containing protein); A0A452YI66 (C2H2-type domain-containing protein); A0A452Z1A1 (Methyltransf_11 domain-containing protein); A0A452Z2I4 (Fe2OG dioxygenase domain-containing protein); A0A453A012 (Uncharacterized protein); A0A453A8C1 (YTH domain-containing protein); A0A453BW55 (Uncharacterized protein); A0A453CUB1 (Uncharacterized protein); A0A453ESS3 (YTH domain-containing protein); A0A453FD73 (YTH domain-containing protein); A0A453G8N5 (RRM domain-containing protein); A0A453I7D9 (YTH domain-containing protein); A0A453IR03 (Uncharacterized protein); A0A453ITF2 (YTH domain-containing protein); A0A453J0P2 (Uncharacterized protein); A0A453JXQ2 (zf-C3H1 domain-containing protein); A0A453LEM2 (RRM_2 domain-containing protein); A0A453LSB1 (YTH domain-containing protein); A0A453M1B6 (YTH domain-containing protein); A0A453M1B7 (YTH domain-containing protein); A0A453M7Z2 (Fe2OG dioxygenase domain-containing protein); A0A453NDQ7 (RRM_2 domain-containing protein); A0A453NDR8 (RRM_2 domain-containing protein); A0A453NTP5 (Uncharacterized protein); A0A453NVS5 (RRM domain-containing protein); A0A453P9K9 (Uncharacterized protein); A0A453Q9L6 (Uncharacterized protein); A0A453RH35 (Uncharacterized protein); A0A453RRC1 (YTH domain-containing protein); A0A453RUJ6 (YTH domain-containing protein); A0A453SA03 (VIR_N domain-containing protein); A0A453T7Q0 (Uncharacterized protein)
YTH domain, and Mei2-like, C-terminal RNA recognition motif: A0A452XIJ4 (Uncharacterized protein); A0A452XQ34 (YTH domain-containing protein); A0A452Y2P8 (YTH domain-containing protein); A0A453A012 (Uncharacterized protein); A0A453A8C1 (YTH domain-containing protein); A0A453BW55 (Uncharacterized protein); A0A453ESS3 (YTH domain-containing protein); A0A453FD73 (YTH domain-containing protein); A0A453G8N5 (RRM domain-containing protein); A0A453I7D9 (YTH domain-containing protein); A0A453ITF2 (YTH domain-containing protein); A0A453JXQ2 (zf-C3H1 domain-containing protein); A0A453LEM2 (RRM_2 domain-containing protein); A0A453M1B6 (YTH domain-containing protein); A0A453M1B7 (YTH domain-containing protein); A0A453NDQ7 (RRM_2 domain-containing protein); A0A453NVS5 (RRM domain-containing protein); A0A453Q9L6 (Uncharacterized protein); A0A453RRC1 (YTH domain-containing protein); A0A453RUJ6 (YTH domain-containing protein); A0A453T7Q0 (Uncharacterized protein)
YTH domain, and Mei2-like, C-terminal RNA recognition motif: A0A452XIJ4 (Uncharacterized protein); A0A452Y2P8 (YTH domain-containing protein); A0A453A012 (Uncharacterized protein); A0A453A8C1 (YTH domain-containing protein); A0A453BW55 (Uncharacterized protein); A0A453ESS3 (YTH domain-containing protein); A0A453FD73 (YTH domain-containing protein); A0A453I7D9 (YTH domain-containing protein); A0A453ITF2 (YTH domain-containing protein); A0A453JXQ2 (zf-C3H1 domain-containing protein); A0A453LEM2 (RRM_2 domain-containing protein); A0A453M1B6 (YTH domain-containing protein); A0A453NDQ7 (RRM_2 domain-containing protein); A0A453RRC1 (YTH domain-containing protein); A0A453RUJ6 (YTH domain-containing protein); A0A453T7Q0 (Uncharacterized protein)
YTH domain, and RNA recognition motif 2: A0A452Y2P8 (YTH domain-containing protein); A0A453A012 (Uncharacterized protein); A0A453A8C1 (YTH domain-containing protein); A0A453ESS3 (YTH domain-containing protein); A0A453FD73 (YTH domain-containing protein); A0A453I7D9 (YTH domain-containing protein); A0A453JXQ2 (zf-C3H1 domain-containing protein); A0A453M1B6 (YTH domain-containing protein); A0A453NDQ7 (RRM_2 domain-containing protein); A0A453T7Q0 (Uncharacterized protein)
YTH domain, and Exoribonuclease complex: A0A452Y2P8 (YTH domain-containing protein); A0A453A012 (Uncharacterized protein); A0A453JXQ2 (zf-C3H1 domain-containing protein); A0A453M1B6 (YTH domain-containing protein); A0A453T7Q0 (Uncharacterized protein)
mRNA methylation, and Alpha-ketoglutarate-dependent dioxygenase AlkB-like superfamily: A0A452YER3 (C2H2-type domain-containing protein); A0A452YI66 (C2H2-type domain-containing protein); A0A452Z2I4 (Fe2OG dioxygenase domain-containing protein); A0A453IR03 (Uncharacterized protein); A0A453J0P2 (Uncharacterized protein); A0A453LSB1 (YTH domain-containing protein); A0A453M7Z2 (Fe2OG dioxygenase domain-containing protein); A0A453P9K9 (Uncharacterized protein); A0A453RH35 (Uncharacterized protein); A0A453SA03 (VIR_N domain-containing protein)
mRNA editing complex, and HAKAI-like, RING finger, HC subclass: A0A452YER3 (C2H2-type domain-containing protein); A0A453J0P2 (Uncharacterized protein); A0A453P9K9 (Uncharacterized protein); A0A453RH35 (Uncharacterized protein); A0A453SA03 (VIR_N domain-containing protein)
Mixed, incl. Rescue of stalled ribosome, and SUZ domain: A0A452Y959 (RING-type domain-containing protein); A0A452Z3U2 (Uncharacterized protein); A0A453BND6 (GYF domain-containing protein); A0A453EIC3 (KH domain-containing protein); A0A453EM07 (RING-type domain-containing protein); A0A453GAV0 (Uncharacterized protein); A0A453GDA5 (GYF domain-containing protein); A0A453GZZ8 (Uncharacterized protein); A0A453IG23 (Uncharacterized protein); A0A453IPI9 (CUE domain-containing protein); A0A453JYD7 (CCHC-type domain-containing protein); A0A453KYF4 (zf-C2HC5 domain-containing protein); A0A453LBC2 (Uncharacterized protein); A0A453LJD9 (RING-type domain-containing protein); A0A453ML72 (RING-type domain-containing protein); A0A453QNE6 (Uncharacterized protein); A0A453RXF5 (Uncharacterized protein); A0A453SLJ1 (Uncharacterized protein)
Rescue of stalled ribosome, and GYF domain: A0A452Y959 (RING-type domain-containing protein); A0A453BND6 (GYF domain-containing protein); A0A453EIC3 (KH domain-containing protein); A0A453EM07 (RING-type domain-containing protein); A0A453GDA5 (GYF domain-containing protein); A0A453IG23 (Uncharacterized protein); A0A453IPI9 (CUE domain-containing protein); A0A453JYD7 (CCHC-type domain-containing protein); A0A453KYF4 (zf-C2HC5 domain-containing protein); A0A453LBC2 (Uncharacterized protein); A0A453LJD9 (RING-type domain-containing protein); A0A453ML72 (RING-type domain-containing protein)
E3 ubiquitin-protein ligase ZNF598/Hel2, and GYF domain: A0A452Y959 (RING-type domain-containing protein); A0A453BND6 (GYF domain-containing protein); A0A453EM07 (RING-type domain-containing protein); A0A453GDA5 (GYF domain-containing protein); A0A453IG23 (Uncharacterized protein)
SUZ domain, and Zinc finger protein MBS1/2-like: A0A452Z3U2 (Uncharacterized protein); A0A453GAV0 (Uncharacterized protein); A0A453GZZ8 (Uncharacterized protein); A0A453QNE6 (Uncharacterized protein); A0A453SLJ1 (Uncharacterized protein)
Mixed, incl. E3 ligase, CCCH-type zinc finger, and Linker histone H1/H5: A0A453ANB9 (Uncharacterized protein); A0A453D4B9 (C3H1-type domain-containing protein); A0A453EDT7 (Uncharacterized protein); A0A453F8I4 (Peroxidase); A0A453HNN1 (Uncharacterized protein); A0A453K5V6 (Uncharacterized protein); A0A453LU44 (H15 domain-containing protein); A0A453RX20 (Uncharacterized protein)
Mostly uncharacterized, incl. CCB3/YggT, and Phenazine biosynthesis-like protein: A0A452XR02 (Reverse transcriptase domain-containing protein); A0A452XXW6 (Uncharacterized protein); A0A452Y093 (Uncharacterized protein); A0A452Y0D1 (Ala_racemase_N domain-containing protein); A0A452Y9P4 (Uncharacterized protein); A0A452Z5R1 (DUF4283 domain-containing protein); A0A452ZFS4 (Uncharacterized protein); A0A452ZG47 (Uncharacterized protein); A0A453AFR0 (Uncharacterized protein); A0A453BAC5 (RNase H domain-containing protein); A0A453BB46 (Uncharacterized protein); A0A453BTT3 (Uncharacterized protein); A0A453C1A0 (Uncharacterized protein); A0A453CKY1 (Uncharacterized protein); A0A453CM95 (Uncharacterized protein); A0A453DB78 (Uncharacterized protein); A0A453DCY2 (zf-RVT domain-containing protein); A0A453DH67 (Uncharacterized protein); A0A453E457 (Uncharacterized protein); A0A453EP86 (Uncharacterized protein); A0A453F113 (Uncharacterized protein); A0A453FED4 (S4 RNA-binding domain-containing protein); A0A453GTN3 (Uncharacterized protein); A0A453GUM5 (Uncharacterized protein); A0A453HHS3 (zf-RVT domain-containing protein); A0A453HX49 (zf-RVT domain-containing protein); A0A453I5B5 (Macro domain-containing protein); A0A453IWG0 (Uncharacterized protein); A0A453K832 (Uncharacterized protein); A0A453KRZ1 (Uncharacterized protein); A0A453M1J2 (Uncharacterized protein); A0A453M4F9 (zf-RVT domain-containing protein); A0A453NB25 (Uncharacterized protein); A0A453NCX3 (zf-RVT domain-containing protein); A0A453PPT4 (tRNA_edit domain-containing protein); A0A453RW95 (Uncharacterized protein); A0A453SEU3 (Uncharacterized protein); A0A453SLV5 (RNase H domain-containing protein)
Mostly uncharacterized, incl. CCB3/YggT, and Phenazine biosynthesis-like protein: A0A452XR02 (Reverse transcriptase domain-containing protein); A0A452XXW6 (Uncharacterized protein); A0A452Y093 (Uncharacterized protein); A0A452Y0D1 (Ala_racemase_N domain-containing protein); A0A452Y9P4 (Uncharacterized protein); A0A452Z5R1 (DUF4283 domain-containing protein); A0A452ZFS4 (Uncharacterized protein); A0A452ZG47 (Uncharacterized protein); A0A453AFR0 (Uncharacterized protein); A0A453BAC5 (RNase H domain-containing protein); A0A453BB46 (Uncharacterized protein); A0A453C1A0 (Uncharacterized protein); A0A453CKY1 (Uncharacterized protein); A0A453CM95 (Uncharacterized protein); A0A453DB78 (Uncharacterized protein); A0A453DH67 (Uncharacterized protein); A0A453E457 (Uncharacterized protein); A0A453EP86 (Uncharacterized protein); A0A453F113 (Uncharacterized protein); A0A453FED4 (S4 RNA-binding domain-containing protein); A0A453GTN3 (Uncharacterized protein); A0A453GUM5 (Uncharacterized protein); A0A453HX49 (zf-RVT domain-containing protein); A0A453I5B5 (Macro domain-containing protein); A0A453IWG0 (Uncharacterized protein); A0A453K832 (Uncharacterized protein); A0A453KRZ1 (Uncharacterized protein); A0A453M1J2 (Uncharacterized protein); A0A453NCX3 (zf-RVT domain-containing protein); A0A453PPT4 (tRNA_edit domain-containing protein); A0A453RW95 (Uncharacterized protein); A0A453SEU3 (Uncharacterized protein); A0A453SLV5 (RNase H domain-containing protein)
Mostly uncharacterized, incl. CCB3/YggT, and Phenazine biosynthesis-like protein: A0A452XR02 (Reverse transcriptase domain-containing protein); A0A452Y093 (Uncharacterized protein); A0A452Y0D1 (Ala_racemase_N domain-containing protein); A0A452Y9P4 (Uncharacterized protein); A0A452Z5R1 (DUF4283 domain-containing protein); A0A452ZFS4 (Uncharacterized protein); A0A452ZG47 (Uncharacterized protein); A0A453AFR0 (Uncharacterized protein); A0A453BAC5 (RNase H domain-containing protein); A0A453BB46 (Uncharacterized protein); A0A453C1A0 (Uncharacterized protein); A0A453CKY1 (Uncharacterized protein); A0A453CM95 (Uncharacterized protein); A0A453DB78 (Uncharacterized protein); A0A453DH67 (Uncharacterized protein); A0A453EP86 (Uncharacterized protein); A0A453F113 (Uncharacterized protein); A0A453FED4 (S4 RNA-binding domain-containing protein); A0A453GTN3 (Uncharacterized protein); A0A453GUM5 (Uncharacterized protein); A0A453I5B5 (Macro domain-containing protein); A0A453IWG0 (Uncharacterized protein); A0A453K832 (Uncharacterized protein); A0A453KRZ1 (Uncharacterized protein); A0A453NCX3 (zf-RVT domain-containing protein); A0A453PPT4 (tRNA_edit domain-containing protein); A0A453RW95 (Uncharacterized protein); A0A453SEU3 (Uncharacterized protein)
Mixed, incl. CCB3/YggT, and Phenazine biosynthesis-like protein: A0A452Y093 (Uncharacterized protein); A0A452Y0D1 (Ala_racemase_N domain-containing protein); A0A452Y9P4 (Uncharacterized protein); A0A452Z5R1 (DUF4283 domain-containing protein); A0A452ZFS4 (Uncharacterized protein); A0A452ZG47 (Uncharacterized protein); A0A453BAC5 (RNase H domain-containing protein); A0A453BB46 (Uncharacterized protein); A0A453C1A0 (Uncharacterized protein); A0A453CKY1 (Uncharacterized protein); A0A453DB78 (Uncharacterized protein); A0A453DH67 (Uncharacterized protein); A0A453EP86 (Uncharacterized protein); A0A453F113 (Uncharacterized protein); A0A453FED4 (S4 RNA-binding domain-containing protein); A0A453GTN3 (Uncharacterized protein); A0A453GUM5 (Uncharacterized protein); A0A453I5B5 (Macro domain-containing protein); A0A453IWG0 (Uncharacterized protein); A0A453K832 (Uncharacterized protein); A0A453KRZ1 (Uncharacterized protein); A0A453NCX3 (zf-RVT domain-containing protein); A0A453PPT4 (tRNA_edit domain-containing protein)
Mixed, incl. CCB3/YggT, and Phenazine biosynthesis-like protein: A0A452Y093 (Uncharacterized protein); A0A452Y0D1 (Ala_racemase_N domain-containing protein); A0A452Z5R1 (DUF4283 domain-containing protein); A0A452ZFS4 (Uncharacterized protein); A0A452ZG47 (Uncharacterized protein); A0A453BB46 (Uncharacterized protein); A0A453C1A0 (Uncharacterized protein); A0A453DB78 (Uncharacterized protein); A0A453DH67 (Uncharacterized protein); A0A453EP86 (Uncharacterized protein); A0A453F113 (Uncharacterized protein); A0A453FED4 (S4 RNA-binding domain-containing protein); A0A453GUM5 (Uncharacterized protein); A0A453I5B5 (Macro domain-containing protein); A0A453IWG0 (Uncharacterized protein); A0A453K832 (Uncharacterized protein); A0A453KRZ1 (Uncharacterized protein); A0A453PPT4 (tRNA_edit domain-containing protein)
Mixed, incl. CCB3/YggT, and Phenazine biosynthesis-like protein: A0A452Y093 (Uncharacterized protein); A0A452Y0D1 (Ala_racemase_N domain-containing protein); A0A452ZFS4 (Uncharacterized protein); A0A453BB46 (Uncharacterized protein); A0A453C1A0 (Uncharacterized protein); A0A453DB78 (Uncharacterized protein); A0A453EP86 (Uncharacterized protein); A0A453FED4 (S4 RNA-binding domain-containing protein); A0A453GUM5 (Uncharacterized protein); A0A453I5B5 (Macro domain-containing protein); A0A453IWG0 (Uncharacterized protein); A0A453K832 (Uncharacterized protein); A0A453PPT4 (tRNA_edit domain-containing protein)
CCB3/YggT, and Pyridoxal phosphate homeostasis protein: A0A452Y0D1 (Ala_racemase_N domain-containing protein); A0A452ZFS4 (Uncharacterized protein); A0A453BB46 (Uncharacterized protein); A0A453C1A0 (Uncharacterized protein); A0A453FED4 (S4 RNA-binding domain-containing protein); A0A453GUM5 (Uncharacterized protein); A0A453IWG0 (Uncharacterized protein)
